Pathway: Penicillin and cephalosporin biosynthesis - Glycomyces sp. TRM65418
KEGG pathway gly00311
Organism: Glycomyces sp. TRM65418 (Prokaryotes > Bacteria > Actinomycetota > Glycomyces)
Derived from the reference map by orthology, which does not show that the pathway is active here.
Class: Metabolism > Biosynthesis of other secondary metabolites

Penicillins (Penams) and cephalosporins (cephems) are beta-lactam antibiotics containing 6-aminopenicillanate (6-APA) and 7-aminocephalosporanate (7-ACA) nuclei, respectively. 6-APA and 7-ACA are key intermediates for a variety of semisynthetic penicillin and cephalosporin derivatives. Penicillins are produced only by fungi, while cephalosporins (including cephamycins) are produced by fungi and bacteria. Both antibiotics are synthesized from L-2-aminoadipate, L-cysteine and L-valine through a common pathway. It starts with the condensation of these three amino acids by the non-ribosomal peptide synthetase to form the tripeptide delta-(L-2-aminoadipyl)-L-cysteinyl-D-valine (ACV). The linear ACV tripeptide is then converted to bicyclic isopenicillin N by isopenicillin N synthase, in which the beta-lactam ring is formed. Isopenicillin N is the branch point of penicillin and cephalosporin pathways.

Reactions:
* Cephalosporin C => Deacetylcephalosporin C. Cephalosporin C + H2O <=> Deacetylcephalosporin C + Acetate (R03062, EC 3.1.1.41). Catalysed by cephalosporin-C deacetylase: K3N28_03920.
* Penicillin => 6-Aminopenicillanate. Penicillin + H2O <=> Carboxylate + 6-Aminopenicillanate (R02170, EC 3.5.1.11). Catalysed by penicillin G amidase: K3N28_21400.
* Penicillin => Penicilloic acid. Penicillin + H2O <=> Penicilloic acid (R06363, EC 3.5.2.6). Catalysed by beta-lactamase class A: K3N28_08155.

Other genes on the map:
* K3N28_15300: C45 family peptidase [K19200]
